A KEGG organism pathway
Organism: Galeopterus variegatus (Sunda flying lemur) (Eukaryotes > Animals > Mammals > Dermoptera)
The steps and any description are KEGG's general ones. This genome's genes are matched to them by orthology.

Reactions
* Phosphatidylcholine => Linoleate. Phosphatidylcholine + H2O <=> 1-Acyl-sn-glycero-3-phosphocholine + Linoleate (R07064, EC 3.1.1.4). Catalysed by secretory phospholipase A2: PLA2G1B (103587801), PLA2G12A (103589908), PLA2G10 (103596500), PLA2G3 (103605061), PLA2G5 (103605953), PLA2G2D (103605961), PLA2G2C (103605978), PLA2G2F (103606141), PLA2G12B (103607295), PLA2G2A (103607352), PLA2G2E (103607764), 103610702; phospholipase B1, membrane-associated: PLB1 (103585442); cytosolic phospholipase A2: PLA2G4A (103592768), PLA2G4F (103602980), PLA2G4B (103603004), PLA2G4D (103603245), PLA2G4E (103603252); calcium-independent phospholipase A2: PLA2G6 (103585813); HRAS-like suppressor 3: 103581958, 103586224.
* Linoleate => (9Z,11E)-(13S)-13-Hydroperoxyoctadeca-9,11-dienoic acid. Linoleate + Oxygen <=> (9Z,11E)-(13S)-13-Hydroperoxyoctadeca-9,11-dienoic acid (R03626, EC 1.13.11.33). Catalysed by arachidonate 15-lipoxygenase: 103588408.
* Linoleate => 9(10)-EpOME. Linoleate + Oxygen + NADPH + H+ <=> 9(10)-EpOME + NADP+ + H2O (R07055, EC 1.14.14.1, 1.14.14.-). Catalysed by cytochrome P450 family 1 subfamily A2: 103588056; cytochrome P450 family 2 subfamily C: 103609510, 103609514, 103609927, 103610437, 103610588; cytochrome P450 family 2 subfamily E1: 103609289; cytochrome P450 family 2 subfamily J: 103603536; cytochrome P450 family 3 subfamily A: 103606316, 103606317; cytochrome P450 family 2 subfamily C8: 103597628, 103609276, 103609277, 103610831, 103610943.
* Linoleate => 12(13)-EpOME. Linoleate + Oxygen + NADPH + H+ <=> 12(13)-EpOME + NADP+ + H2O (R07056, EC 1.14.14.1, 1.14.14.-). Catalysed by cytochrome P450 family 1 subfamily A2: 103588056; cytochrome P450 family 2 subfamily C: 103609510, 103609514, 103609927, 103610437, 103610588; cytochrome P450 family 2 subfamily E1: 103609289; cytochrome P450 family 2 subfamily J: 103603536; cytochrome P450 family 3 subfamily A: 103606316, 103606317; cytochrome P450 family 2 subfamily C8: 103597628, 103609276, 103609277, 103610831, 103610943.

The pathway described above: Linoleic acid metabolism - Galeopterus variegatus (Sunda flying lemur)
KEGG pathway gvr00591
Class: Metabolism > Lipid metabolism
